Pathway: Flagellar assembly - Sphaerochaeta pleomorpha
KEGG pathway sgp02040
Organism: Sphaerochaeta pleomorpha (Prokaryotes > Bacteria > Spirochaetota > Sphaerochaeta)
Projected from a reference pathway through KEGG orthologs, so not all of it need apply to this organism.
Class: Cellular Processes > Cell motility

Genes
SpiGrapes_0445: RNA polymerase sigma factor, sigma-70 family [K03086]
SpiGrapes_0551: RNA polymerase sigma factor, sigma-70 family [K03086]
SpiGrapes_1229: RNA polymerase sigma-54 factor [K03092]
